A KEGG organism pathway
Organism: Ictidomys tridecemlineatus (thirteen-lined ground squirrel) (Eukaryotes > Animals > Mammals > Rodents)
Projected from a reference pathway through KEGG orthologs, so not all of it need apply to this organism.

Reaction sequence 1:
(1) [Protein]-L-serine => (Xyl)1 (Ser)1. UDP-D-xylose + [Protein]-L-serine <=> UDP + G00154 (R05925, EC 2.4.2.26). Catalysed by protein xylosyltransferase: Xylt2 (101961326), Xylt1 (101972373).
(2) (Xyl)1 (Ser)1 => (Gal)1 (Xyl)1 (Ser)1. UDP-D-galactose + G00154 <=> UDP + G00155 (R05926, EC 2.4.1.133). Catalysed by xylosylprotein 4-beta-galactosyltransferase: B4galt7 (101969410).
(3) (Gal)1 (Xyl)1 (Ser)1 => (Gal)2 (Xyl)1 (Ser)1. UDP-D-galactose + G00155 <=> UDP + G00156 (R05927, EC 2.4.1.134). Catalysed by galactosylxylosylprotein 3-beta-galactosyltransferase: B3galt6 (101955345).
(4) (Gal)2 (Xyl)1 (Ser)1 => (Gal)2 (GlcA)1 (Xyl)1 (Ser)1. UDP-D-glucuronate + G00156 <=> UDP + G00157 (R05928, EC 2.4.1.135). Catalysed by galactosylgalactosylxylosylprotein 3-beta-glucuronosyltransferase 3: B3gat3 (101967209).

Reaction sequence 2:
(1) (Gal)2 (GlcA)1 (Xyl)1 (Ser)1 => (Gal)2 (GalNAc)1 (GlcA)1 (Xyl)1 (Ser)1. UDP-N-acetyl-D-galactosamine + G00157 <=> UDP + G00158 (R05929, EC 2.4.1.174). Catalysed by chondroitin sulfate N-acetylgalactosaminyltransferase 1/2: Csgalnact2 (101965862), Csgalnact1 (101968741).
(2) (Gal)2 (GalNAc)1 (GlcA)1 (Xyl)1 (Ser)1 => (Gal)2 (GalNAc)1 (GlcA)2 (Xyl)1 (Ser)1. UDP-D-glucuronate + G00158 <=> UDP + G00159 (R05931, EC 2.4.1.226). Catalysed by chondroitin polymerizing factor: Chpf (101973166); chondroitin polymerizing factor 2: Chpf2 (101957046); chondroitin sulfate synthase: Chsy1 (101957211), Chsy3 (101959511).
(3) (Gal)2 (GalNAc)1 (GlcA)2 (Xyl)1 (Ser)1 => (Gal)2 (GalNAc)2 (GlcA)2 (Xyl)1 (Ser)1. UDP-N-acetyl-D-galactosamine + G00159 <=> UDP + G00160 (R05932, EC 2.4.1.175). Catalysed by chondroitin polymerizing factor: Chpf; chondroitin sulfate synthase: Chsy1, Chsy3.

Further reactions:
Chondroitin <=> Dermatan (R04104, EC 5.1.3.19). Catalysed by chondroitin-glucuronate 5-epimerase: Dse (101973127).

Other genes on the map:
Chst11 (101965222): chondroitin 4-sulfotransferase 11 [K01017; EC 2.8.2.5]
Chst3 (101976338): chondroitin 6-sulfotransferase 3 [K01020; EC 2.8.2.17]
Ust (101969272): dermatan/chondrotin sulfate uronyl 2-O-sulfotransferase UST [K03193; EC 2.8.2.-]
Chst12 (101966580): chondroitin 4-sulfotransferase 12 [K04742; EC 2.8.2.5]
Chst7 (101978484): chondroitin 6-sulfotransferase 7 [K04743; EC 2.8.2.17]
Chst14 (101960614): dermatan 4-sulfotransferase 1 [K08105; EC 2.8.2.35]
Chst15 (101960546): N-acetylgalactosamine 4-sulfate 6-O-sulfotransferase [K08106; EC 2.8.2.33]

The pathway described above: Glycosaminoglycan biosynthesis - chondroitin sulfate / dermatan sulfate - Ictidomys tridecemlineatus (thirteen-lined ground squirrel)
KEGG pathway iti00532
Class: Metabolism > Glycan biosynthesis and metabolism

Modules complete in this genome:
Glycosaminoglycan biosynthesis, linkage tetrasaccharide (M00057)
Glycosaminoglycan biosynthesis, chondroitin sulfate backbone (M00058)
